Gluconeogenesis in Constantimarinum furrinae

Class: Carbohydrate biosynthesis. Proteins placed by automatic annotation (unreviewed entries).

Member: glucose-6-phosphate isomerase (EC 5.3.1.9). Genes: pgi (ALE3EI_2494, A0A7G8PXG4)
  alpha-D-glucose 6-phosphate = beta-D-fructose 6-phosphate [RHEA:11816]
Member: triose-phosphate isomerase (EC 5.3.1.1). Genes: tpiA (ALE3EI_0220, A0A7G8PR44)
  D-glyceraldehyde 3-phosphate = dihydroxyacetone phosphate [RHEA:18585]
Member: phosphoenolpyruvate carboxykinase (ATP) (EC 4.1.1.49). Genes: pckA (ALE3EI_0651, A0A7G8PSB2)
  oxaloacetate + ATP = phosphoenolpyruvate + ADP + CO2 [RHEA:18617]
